Organism: Amborella trichopoda
Source: PlantRegMap
Method: promoter scan with the factor's binding motif, no further support

Genes with the motif in their promoter (560):
evm_27.TU.AmTr_v1.0_scaffold00106.95, evm_27.TU.AmTr_v1.0_scaffold00008.19, evm_27.TU.AmTr_v1.0_scaffold00129.103, evm_27.TU.AmTr_v1.0_scaffold00014.145, evm_27.TU.AmTr_v1.0_scaffold00056.56, evm_27.TU.AmTr_v1.0_scaffold00077.191, evm_27.TU.AmTr_v1.0_scaffold00006.265, evm_27.TU.AmTr_v1.0_scaffold00185.10, evm_27.TU.AmTr_v1.0_scaffold00005.239, evm_27.TU.AmTr_v1.0_scaffold00063.21, evm_27.TU.AmTr_v1.0_scaffold00066.124, evm_27.TU.AmTr_v1.0_scaffold00010.4, evm_27.TU.AmTr_v1.0_scaffold00012.169, evm_27.TU.AmTr_v1.0_scaffold00014.64, evm_27.TU.AmTr_v1.0_scaffold00033.244, evm_27.TU.AmTr_v1.0_scaffold00047.189, evm_27.TU.AmTr_v1.0_scaffold00047.13, evm_27.TU.AmTr_v1.0_scaffold00036.126, evm_27.TU.AmTr_v1.0_scaffold00089.20, evm_27.TU.AmTr_v1.0_scaffold00088.71, evm_27.TU.AmTr_v1.0_scaffold00068.169, evm_27.TU.AmTr_v1.0_scaffold00083.54, evm_27.TU.AmTr_v1.0_scaffold00078.144, evm_27.TU.AmTr_v1.0_scaffold00008.38, evm_27.TU.AmTr_v1.0_scaffold00050.95,
evm_27.TU.AmTr_v1.0_scaffold00024.132, evm_27.TU.AmTr_v1.0_scaffold00129.91, evm_27.TU.AmTr_v1.0_scaffold00030.156, evm_27.TU.AmTr_v1.0_scaffold00048.67, evm_27.TU.AmTr_v1.0_scaffold00002.506, evm_27.TU.AmTr_v1.0_scaffold00165.29, evm_27.TU.AmTr_v1.0_scaffold00004.65, evm_27.TU.AmTr_v1.0_scaffold00017.192, evm_27.TU.AmTr_v1.0_scaffold00065.20, evm_27.TU.AmTr_v1.0_scaffold00090.36, evm_27.TU.AmTr_v1.0_scaffold01773.1, evm_27.TU.AmTr_v1.0_scaffold00033.48, evm_27.TU.AmTr_v1.0_scaffold00025.29, evm_27.TU.AmTr_v1.0_scaffold00174.17, evm_27.TU.AmTr_v1.0_scaffold00193.3, evm_27.TU.AmTr_v1.0_scaffold00002.457, evm_27.TU.AmTr_v1.0_scaffold00096.21, evm_27.TU.AmTr_v1.0_scaffold00016.160, evm_27.TU.AmTr_v1.0_scaffold00246.2, evm_27.TU.AmTr_v1.0_scaffold00072.97, evm_27.TU.AmTr_v1.0_scaffold00060.87, evm_27.TU.AmTr_v1.0_scaffold00039.211, evm_27.TU.AmTr_v1.0_scaffold00058.9, evm_27.TU.AmTr_v1.0_scaffold00122.40, evm_27.TU.AmTr_v1.0_scaffold00028.16,
evm_27.TU.AmTr_v1.0_scaffold00087.40, evm_27.TU.AmTr_v1.0_scaffold00020.32, evm_27.TU.AmTr_v1.0_scaffold00134.9, evm_27.TU.AmTr_v1.0_scaffold00070.31, evm_27.TU.AmTr_v1.0_scaffold00192.4, evm_27.TU.AmTr_v1.0_scaffold00007.234, evm_27.TU.AmTr_v1.0_scaffold00166.20, evm_27.TU.AmTr_v1.0_scaffold00010.121, evm_27.TU.AmTr_v1.0_scaffold00005.235, evm_27.TU.AmTr_v1.0_scaffold00088.39, evm_27.TU.AmTr_v1.0_scaffold00089.15, evm_27.TU.AmTr_v1.0_scaffold00122.58, evm_27.TU.AmTr_v1.0_scaffold00038.238, evm_27.TU.AmTr_v1.0_scaffold00149.2, evm_27.TU.AmTr_v1.0_scaffold00067.88, evm_27.TU.AmTr_v1.0_scaffold00085.59, evm_27.TU.AmTr_v1.0_scaffold00023.137, evm_27.TU.AmTr_v1.0_scaffold00039.36, evm_27.TU.AmTr_v1.0_scaffold00012.285, evm_27.TU.AmTr_v1.0_scaffold00008.196, evm_27.TU.AmTr_v1.0_scaffold00085.66, evm_27.TU.AmTr_v1.0_scaffold00035.27, evm_27.TU.AmTr_v1.0_scaffold00047.96, evm_27.TU.AmTr_v1.0_scaffold00062.101, evm_27.TU.AmTr_v1.0_scaffold00047.4,
evm_27.TU.AmTr_v1.0_scaffold00071.58, evm_27.TU.AmTr_v1.0_scaffold00157.19, evm_27.TU.AmTr_v1.0_scaffold00006.133, evm_27.TU.AmTr_v1.0_scaffold00057.194, evm_27.TU.AmTr_v1.0_scaffold00022.21, evm_27.TU.AmTr_v1.0_scaffold00079.101, evm_27.TU.AmTr_v1.0_scaffold00058.224, evm_27.TU.AmTr_v1.0_scaffold00126.7, evm_27.TU.AmTr_v1.0_scaffold00024.73, evm_27.TU.AmTr_v1.0_scaffold00030.9, evm_27.TU.AmTr_v1.0_scaffold00101.1, evm_27.TU.AmTr_v1.0_scaffold00004.243, evm_27.TU.AmTr_v1.0_scaffold00083.47, evm_27.TU.AmTr_v1.0_scaffold00171.43, evm_27.TU.AmTr_v1.0_scaffold00219.1, evm_27.TU.AmTr_v1.0_scaffold00155.15, evm_27.TU.AmTr_v1.0_scaffold00001.355, evm_27.TU.AmTr_v1.0_scaffold00004.76, evm_27.TU.AmTr_v1.0_scaffold00038.168, evm_27.TU.AmTr_v1.0_scaffold00061.120, evm_27.TU.AmTr_v1.0_scaffold00023.160, evm_27.TU.AmTr_v1.0_scaffold00006.248, evm_27.TU.AmTr_v1.0_scaffold00017.11, evm_27.TU.AmTr_v1.0_scaffold00001.290, evm_27.TU.AmTr_v1.0_scaffold00056.145,
evm_27.TU.AmTr_v1.0_scaffold00125.28, evm_27.TU.AmTr_v1.0_scaffold00058.16, evm_27.TU.AmTr_v1.0_scaffold00164.4, evm_27.TU.AmTr_v1.0_scaffold00019.447, evm_27.TU.AmTr_v1.0_scaffold00099.88, evm_27.TU.AmTr_v1.0_scaffold00060.120, evm_27.TU.AmTr_v1.0_scaffold00041.236, evm_27.TU.AmTr_v1.0_scaffold00032.49, evm_27.TU.AmTr_v1.0_scaffold00021.141, evm_27.TU.AmTr_v1.0_scaffold00049.257, evm_27.TU.AmTr_v1.0_scaffold00057.88, evm_27.TU.AmTr_v1.0_scaffold00029.77, evm_27.TU.AmTr_v1.0_scaffold00085.26, evm_27.TU.AmTr_v1.0_scaffold00037.83, evm_27.TU.AmTr_v1.0_scaffold00086.106, evm_27.TU.AmTr_v1.0_scaffold00093.49, evm_27.TU.AmTr_v1.0_scaffold00045.333, evm_27.TU.AmTr_v1.0_scaffold00062.231, evm_27.TU.AmTr_v1.0_scaffold00018.164, evm_27.TU.AmTr_v1.0_scaffold00058.40, evm_27.TU.AmTr_v1.0_scaffold00041.228, evm_27.TU.AmTr_v1.0_scaffold00017.213, evm_27.TU.AmTr_v1.0_scaffold00012.68, evm_27.TU.AmTr_v1.0_scaffold00087.42, evm_27.TU.AmTr_v1.0_scaffold00049.5,
evm_27.TU.AmTr_v1.0_scaffold00008.87, evm_27.TU.AmTr_v1.0_scaffold00028.73, evm_27.TU.AmTr_v1.0_scaffold00002.611, evm_27.TU.AmTr_v1.0_scaffold00077.129, evm_27.TU.AmTr_v1.0_scaffold00155.33, evm_27.TU.AmTr_v1.0_scaffold00009.77, evm_27.TU.AmTr_v1.0_scaffold00155.60, evm_27.TU.AmTr_v1.0_scaffold00086.4, evm_27.TU.AmTr_v1.0_scaffold00067.35, evm_27.TU.AmTr_v1.0_scaffold00142.37, evm_27.TU.AmTr_v1.0_scaffold00001.140, evm_27.TU.AmTr_v1.0_scaffold00049.181, evm_27.TU.AmTr_v1.0_scaffold00085.25, evm_27.TU.AmTr_v1.0_scaffold00187.3, evm_27.TU.AmTr_v1.0_scaffold00044.224, evm_27.TU.AmTr_v1.0_scaffold00041.222, evm_27.TU.AmTr_v1.0_scaffold00083.19, evm_27.TU.AmTr_v1.0_scaffold00121.20, evm_27.TU.AmTr_v1.0_scaffold00056.158, evm_27.TU.AmTr_v1.0_scaffold00040.95, evm_27.TU.AmTr_v1.0_scaffold00256.1, evm_27.TU.AmTr_v1.0_scaffold00016.284, evm_27.TU.AmTr_v1.0_scaffold00033.182, evm_27.TU.AmTr_v1.0_scaffold00050.67, evm_27.TU.AmTr_v1.0_scaffold00007.293,
evm_27.TU.AmTr_v1.0_scaffold00108.39, evm_27.TU.AmTr_v1.0_scaffold00039.98, evm_27.TU.AmTr_v1.0_scaffold00014.67, evm_27.TU.AmTr_v1.0_scaffold00040.219, evm_27.TU.AmTr_v1.0_scaffold00013.34, evm_27.TU.AmTr_v1.0_scaffold00090.35, evm_27.TU.AmTr_v1.0_scaffold00048.190, evm_27.TU.AmTr_v1.0_scaffold03589.1, evm_27.TU.AmTr_v1.0_scaffold00078.54, evm_27.TU.AmTr_v1.0_scaffold00026.68, evm_27.TU.AmTr_v1.0_scaffold00051.30, evm_27.TU.AmTr_v1.0_scaffold00045.117, evm_27.TU.AmTr_v1.0_scaffold00085.62, evm_27.TU.AmTr_v1.0_scaffold00092.134, evm_27.TU.AmTr_v1.0_scaffold00023.173, evm_27.TU.AmTr_v1.0_scaffold00007.284, evm_27.TU.AmTr_v1.0_scaffold00157.24, evm_27.TU.AmTr_v1.0_scaffold00017.264, evm_27.TU.AmTr_v1.0_scaffold00913.1, evm_27.TU.AmTr_v1.0_scaffold00011.175, evm_27.TU.AmTr_v1.0_scaffold00005.180, evm_27.TU.AmTr_v1.0_scaffold00036.140, evm_27.TU.AmTr_v1.0_scaffold00058.3, evm_27.TU.AmTr_v1.0_scaffold00063.14, evm_27.TU.AmTr_v1.0_scaffold00053.21,
evm_27.TU.AmTr_v1.0_scaffold00063.46, evm_27.TU.AmTr_v1.0_scaffold00015.123, evm_27.TU.AmTr_v1.0_scaffold00008.233, evm_27.TU.AmTr_v1.0_scaffold00032.61, evm_27.TU.AmTr_v1.0_scaffold00077.186, evm_27.TU.AmTr_v1.0_scaffold00049.216, evm_27.TU.AmTr_v1.0_scaffold00103.87, evm_27.TU.AmTr_v1.0_scaffold00089.63, evm_27.TU.AmTr_v1.0_scaffold00159.21, evm_27.TU.AmTr_v1.0_scaffold00144.58, evm_27.TU.AmTr_v1.0_scaffold00016.30, evm_27.TU.AmTr_v1.0_scaffold00072.136, evm_27.TU.AmTr_v1.0_scaffold00004.173, evm_27.TU.AmTr_v1.0_scaffold00182.2, evm_27.TU.AmTr_v1.0_scaffold00024.348, evm_27.TU.AmTr_v1.0_scaffold00206.9, evm_27.TU.AmTr_v1.0_scaffold00004.71, evm_27.TU.AmTr_v1.0_scaffold00041.201, evm_27.TU.AmTr_v1.0_scaffold00018.11, evm_27.TU.AmTr_v1.0_scaffold00013.272, evm_27.TU.AmTr_v1.0_scaffold00002.560, evm_27.TU.AmTr_v1.0_scaffold00029.376, evm_27.TU.AmTr_v1.0_scaffold00044.208, evm_27.TU.AmTr_v1.0_scaffold00062.79, evm_27.TU.AmTr_v1.0_scaffold03271.1,
evm_27.TU.AmTr_v1.0_scaffold00011.151, evm_27.TU.AmTr_v1.0_scaffold00054.46, evm_27.TU.AmTr_v1.0_scaffold00002.385, evm_27.TU.AmTr_v1.0_scaffold00030.5, evm_27.TU.AmTr_v1.0_scaffold00038.201, evm_27.TU.AmTr_v1.0_scaffold00014.54, evm_27.TU.AmTr_v1.0_scaffold00136.28, evm_27.TU.AmTr_v1.0_scaffold00012.307, evm_27.TU.AmTr_v1.0_scaffold00247.3, evm_27.TU.AmTr_v1.0_scaffold00161.32, evm_27.TU.AmTr_v1.0_scaffold00021.108, evm_27.TU.AmTr_v1.0_scaffold00025.132, evm_27.TU.AmTr_v1.0_scaffold00066.127, evm_27.TU.AmTr_v1.0_scaffold00077.190, evm_27.TU.AmTr_v1.0_scaffold00006.24, evm_27.TU.AmTr_v1.0_scaffold00149.37, evm_27.TU.AmTr_v1.0_scaffold00016.247, evm_27.TU.AmTr_v1.0_scaffold00068.124, evm_27.TU.AmTr_v1.0_scaffold00037.26, evm_27.TU.AmTr_v1.0_scaffold00117.45, evm_27.TU.AmTr_v1.0_scaffold00015.44, evm_27.TU.AmTr_v1.0_scaffold00002.367, evm_27.TU.AmTr_v1.0_scaffold00037.43, evm_27.TU.AmTr_v1.0_scaffold00319.2, evm_27.TU.AmTr_v1.0_scaffold00065.1,
evm_27.TU.AmTr_v1.0_scaffold00016.318, evm_27.TU.AmTr_v1.0_scaffold00019.156, evm_27.TU.AmTr_v1.0_scaffold00028.109, evm_27.TU.AmTr_v1.0_scaffold00035.61, evm_27.TU.AmTr_v1.0_scaffold00040.51, evm_27.TU.AmTr_v1.0_scaffold00144.14, evm_27.TU.AmTr_v1.0_scaffold00021.31, evm_27.TU.AmTr_v1.0_scaffold00056.130, evm_27.TU.AmTr_v1.0_scaffold00136.37, evm_27.TU.AmTr_v1.0_scaffold00129.93, evm_27.TU.AmTr_v1.0_scaffold00168.14, evm_27.TU.AmTr_v1.0_scaffold00025.301, evm_27.TU.AmTr_v1.0_scaffold00010.13, evm_27.TU.AmTr_v1.0_scaffold00048.54, evm_27.TU.AmTr_v1.0_scaffold00009.135, evm_27.TU.AmTr_v1.0_scaffold00120.27, evm_27.TU.AmTr_v1.0_scaffold00044.35, evm_27.TU.AmTr_v1.0_scaffold00018.63, evm_27.TU.AmTr_v1.0_scaffold00024.209, evm_27.TU.AmTr_v1.0_scaffold00019.450, evm_27.TU.AmTr_v1.0_scaffold00053.53, evm_27.TU.AmTr_v1.0_scaffold00038.249, evm_27.TU.AmTr_v1.0_scaffold00038.152, evm_27.TU.AmTr_v1.0_scaffold00499.1, evm_27.TU.AmTr_v1.0_scaffold00104.75,
evm_27.TU.AmTr_v1.0_scaffold00003.363, evm_27.TU.AmTr_v1.0_scaffold05553.1, evm_27.TU.AmTr_v1.0_scaffold00074.9, evm_27.TU.AmTr_v1.0_scaffold00061.89, evm_27.TU.AmTr_v1.0_scaffold00104.41, evm_27.TU.AmTr_v1.0_scaffold00115.15, evm_27.TU.AmTr_v1.0_scaffold00066.217, evm_27.TU.AmTr_v1.0_scaffold00051.8, evm_27.TU.AmTr_v1.0_scaffold00106.42, evm_27.TU.AmTr_v1.0_scaffold00026.33, evm_27.TU.AmTr_v1.0_scaffold00093.38, evm_27.TU.AmTr_v1.0_scaffold00054.28, evm_27.TU.AmTr_v1.0_scaffold00010.393, evm_27.TU.AmTr_v1.0_scaffold00142.8, evm_27.TU.AmTr_v1.0_scaffold00144.7, evm_27.TU.AmTr_v1.0_scaffold00049.33, evm_27.TU.AmTr_v1.0_scaffold00062.186, evm_27.TU.AmTr_v1.0_scaffold00036.40, evm_27.TU.AmTr_v1.0_scaffold00074.72, evm_27.TU.AmTr_v1.0_scaffold00017.211, evm_27.TU.AmTr_v1.0_scaffold00001.464, evm_27.TU.AmTr_v1.0_scaffold00061.259, evm_27.TU.AmTr_v1.0_scaffold00080.23, evm_27.TU.AmTr_v1.0_scaffold00055.127, evm_27.TU.AmTr_v1.0_scaffold00016.27,
evm_27.TU.AmTr_v1.0_scaffold00007.75, evm_27.TU.AmTr_v1.0_scaffold00105.22, evm_27.TU.AmTr_v1.0_scaffold00003.362, evm_27.TU.AmTr_v1.0_scaffold00002.417, evm_27.TU.AmTr_v1.0_scaffold00163.5, evm_27.TU.AmTr_v1.0_scaffold00019.48, evm_27.TU.AmTr_v1.0_scaffold00078.93, evm_27.TU.AmTr_v1.0_scaffold00072.68, evm_27.TU.AmTr_v1.0_scaffold00037.82, evm_27.TU.AmTr_v1.0_scaffold00067.94, evm_27.TU.AmTr_v1.0_scaffold00045.315, evm_27.TU.AmTr_v1.0_scaffold00009.287, evm_27.TU.AmTr_v1.0_scaffold00016.126, evm_27.TU.AmTr_v1.0_scaffold00085.56, evm_27.TU.AmTr_v1.0_scaffold00009.406, evm_27.TU.AmTr_v1.0_scaffold00013.105, evm_27.TU.AmTr_v1.0_scaffold00032.146, evm_27.TU.AmTr_v1.0_scaffold00077.118, evm_27.TU.AmTr_v1.0_scaffold00024.312, evm_27.TU.AmTr_v1.0_scaffold00037.115, evm_27.TU.AmTr_v1.0_scaffold00069.33, evm_27.TU.AmTr_v1.0_scaffold00012.373, evm_27.TU.AmTr_v1.0_scaffold00070.121, evm_27.TU.AmTr_v1.0_scaffold00110.63, evm_27.TU.AmTr_v1.0_scaffold00028.137,
evm_27.TU.AmTr_v1.0_scaffold00007.253, evm_27.TU.AmTr_v1.0_scaffold00028.111, evm_27.TU.AmTr_v1.0_scaffold00041.208, evm_27.TU.AmTr_v1.0_scaffold00057.23, evm_27.TU.AmTr_v1.0_scaffold00078.151, evm_27.TU.AmTr_v1.0_scaffold00342.2, evm_27.TU.AmTr_v1.0_scaffold00046.80, evm_27.TU.AmTr_v1.0_scaffold00032.154, evm_27.TU.AmTr_v1.0_scaffold00092.39, evm_27.TU.AmTr_v1.0_scaffold00067.100, evm_27.TU.AmTr_v1.0_scaffold00038.203, evm_27.TU.AmTr_v1.0_scaffold00019.157, evm_27.TU.AmTr_v1.0_scaffold00095.135, evm_27.TU.AmTr_v1.0_scaffold00001.573, evm_27.TU.AmTr_v1.0_scaffold00028.140, evm_27.TU.AmTr_v1.0_scaffold00019.316, evm_27.TU.AmTr_v1.0_scaffold00011.220, evm_27.TU.AmTr_v1.0_scaffold00027.42, evm_27.TU.AmTr_v1.0_scaffold00034.62, evm_27.TU.AmTr_v1.0_scaffold00015.9, evm_27.TU.AmTr_v1.0_scaffold00339.2, evm_27.TU.AmTr_v1.0_scaffold00083.8, evm_27.TU.AmTr_v1.0_scaffold00039.35, evm_27.TU.AmTr_v1.0_scaffold00142.58, evm_27.TU.AmTr_v1.0_scaffold00025.309,
evm_27.TU.AmTr_v1.0_scaffold00055.132, evm_27.TU.AmTr_v1.0_scaffold00041.212, evm_27.TU.AmTr_v1.0_scaffold00019.457, evm_27.TU.AmTr_v1.0_scaffold00211.4, evm_27.TU.AmTr_v1.0_scaffold00061.167, evm_27.TU.AmTr_v1.0_scaffold00061.98, evm_27.TU.AmTr_v1.0_scaffold00048.56, evm_27.TU.AmTr_v1.0_scaffold00004.290, evm_27.TU.AmTr_v1.0_scaffold00110.66, evm_27.TU.AmTr_v1.0_scaffold00034.56, evm_27.TU.AmTr_v1.0_scaffold00015.19, evm_27.TU.AmTr_v1.0_scaffold00130.49, evm_27.TU.AmTr_v1.0_scaffold00507.1, evm_27.TU.AmTr_v1.0_scaffold00161.23, evm_27.TU.AmTr_v1.0_scaffold03712.1, evm_27.TU.AmTr_v1.0_scaffold00023.83, evm_27.TU.AmTr_v1.0_scaffold00065.114, evm_27.TU.AmTr_v1.0_scaffold00046.48, evm_27.TU.AmTr_v1.0_scaffold00135.8, evm_27.TU.AmTr_v1.0_scaffold00019.70, evm_27.TU.AmTr_v1.0_scaffold00142.48, evm_27.TU.AmTr_v1.0_scaffold00086.18, evm_27.TU.AmTr_v1.0_scaffold00067.177, evm_27.TU.AmTr_v1.0_scaffold00087.33, evm_27.TU.AmTr_v1.0_scaffold00148.3,
evm_27.TU.AmTr_v1.0_scaffold00066.182, evm_27.TU.AmTr_v1.0_scaffold00002.421, evm_27.TU.AmTr_v1.0_scaffold00129.65, evm_27.TU.AmTr_v1.0_scaffold00040.124, evm_27.TU.AmTr_v1.0_scaffold00180.20, evm_27.TU.AmTr_v1.0_scaffold00015.89, evm_27.TU.AmTr_v1.0_scaffold00055.154, evm_27.TU.AmTr_v1.0_scaffold00125.20, evm_27.TU.AmTr_v1.0_scaffold00096.1, evm_27.TU.AmTr_v1.0_scaffold00024.27, evm_27.TU.AmTr_v1.0_scaffold00101.73, evm_27.TU.AmTr_v1.0_scaffold00178.2, evm_27.TU.AmTr_v1.0_scaffold00025.43, evm_27.TU.AmTr_v1.0_scaffold00001.9, evm_27.TU.AmTr_v1.0_scaffold00025.245, evm_27.TU.AmTr_v1.0_scaffold00041.144, evm_27.TU.AmTr_v1.0_scaffold00186.8, evm_27.TU.AmTr_v1.0_scaffold00021.290, evm_27.TU.AmTr_v1.0_scaffold00013.73, evm_27.TU.AmTr_v1.0_scaffold00057.205, evm_27.TU.AmTr_v1.0_scaffold00166.18, evm_27.TU.AmTr_v1.0_scaffold00024.246, evm_27.TU.AmTr_v1.0_scaffold00049.107, evm_27.TU.AmTr_v1.0_scaffold00130.21, evm_27.TU.AmTr_v1.0_scaffold00078.179,
evm_27.TU.AmTr_v1.0_scaffold00013.177, evm_27.TU.AmTr_v1.0_scaffold00077.67, evm_27.TU.AmTr_v1.0_scaffold00003.322, evm_27.TU.AmTr_v1.0_scaffold00076.27, evm_27.TU.AmTr_v1.0_scaffold00058.181, evm_27.TU.AmTr_v1.0_scaffold00067.164, evm_27.TU.AmTr_v1.0_scaffold00009.102, evm_27.TU.AmTr_v1.0_scaffold00168.29, evm_27.TU.AmTr_v1.0_scaffold00157.11, evm_27.TU.AmTr_v1.0_scaffold00130.7, evm_27.TU.AmTr_v1.0_scaffold00067.146, evm_27.TU.AmTr_v1.0_scaffold05536.1, evm_27.TU.AmTr_v1.0_scaffold00114.42, evm_27.TU.AmTr_v1.0_scaffold00020.86, evm_27.TU.AmTr_v1.0_scaffold00165.28, evm_27.TU.AmTr_v1.0_scaffold00067.139, evm_27.TU.AmTr_v1.0_scaffold00024.10, evm_27.TU.AmTr_v1.0_scaffold00009.134, evm_27.TU.AmTr_v1.0_scaffold00007.151, evm_27.TU.AmTr_v1.0_scaffold00115.17, evm_27.TU.AmTr_v1.0_scaffold00070.26, evm_27.TU.AmTr_v1.0_scaffold00078.31, evm_27.TU.AmTr_v1.0_scaffold00088.125, evm_27.TU.AmTr_v1.0_scaffold00025.247, evm_27.TU.AmTr_v1.0_scaffold00106.122,
evm_27.TU.AmTr_v1.0_scaffold00146.44, evm_27.TU.AmTr_v1.0_scaffold00154.2, evm_27.TU.AmTr_v1.0_scaffold00099.104, evm_27.TU.AmTr_v1.0_scaffold00038.156, evm_27.TU.AmTr_v1.0_scaffold00056.54, evm_27.TU.AmTr_v1.0_scaffold00400.1, evm_27.TU.AmTr_v1.0_scaffold00054.86, evm_27.TU.AmTr_v1.0_scaffold00126.59, evm_27.TU.AmTr_v1.0_scaffold00105.79, evm_27.TU.AmTr_v1.0_scaffold00077.93, evm_27.TU.AmTr_v1.0_scaffold00006.99, evm_27.TU.AmTr_v1.0_scaffold00023.121, evm_27.TU.AmTr_v1.0_scaffold00085.74, evm_27.TU.AmTr_v1.0_scaffold00015.125, evm_27.TU.AmTr_v1.0_scaffold00023.214, evm_27.TU.AmTr_v1.0_scaffold00078.17, evm_27.TU.AmTr_v1.0_scaffold00003.445, evm_27.TU.AmTr_v1.0_scaffold00039.146, evm_27.TU.AmTr_v1.0_scaffold00018.56, evm_27.TU.AmTr_v1.0_scaffold00157.31, evm_27.TU.AmTr_v1.0_scaffold00065.61, evm_27.TU.AmTr_v1.0_scaffold00117.37, evm_27.TU.AmTr_v1.0_scaffold00026.47, evm_27.TU.AmTr_v1.0_scaffold00041.241, evm_27.TU.AmTr_v1.0_scaffold00046.35,
evm_27.TU.AmTr_v1.0_scaffold00129.101, evm_27.TU.AmTr_v1.0_scaffold00020.124, evm_27.TU.AmTr_v1.0_scaffold00063.32, evm_27.TU.AmTr_v1.0_scaffold03606.1, evm_27.TU.AmTr_v1.0_scaffold00077.211, evm_27.TU.AmTr_v1.0_scaffold00019.22, evm_27.TU.AmTr_v1.0_scaffold00001.86, evm_27.TU.AmTr_v1.0_scaffold00016.369, evm_27.TU.AmTr_v1.0_scaffold00135.57, evm_27.TU.AmTr_v1.0_scaffold00089.34, evm_27.TU.AmTr_v1.0_scaffold00061.215, evm_27.TU.AmTr_v1.0_scaffold00053.119, evm_27.TU.AmTr_v1.0_scaffold00216.6, evm_27.TU.AmTr_v1.0_scaffold00110.69, evm_27.TU.AmTr_v1.0_scaffold00096.55, evm_27.TU.AmTr_v1.0_scaffold00040.184, evm_27.TU.AmTr_v1.0_scaffold00150.2, evm_27.TU.AmTr_v1.0_scaffold00026.2, evm_27.TU.AmTr_v1.0_scaffold00146.27, evm_27.TU.AmTr_v1.0_scaffold00044.75, evm_27.TU.AmTr_v1.0_scaffold00017.167, evm_27.TU.AmTr_v1.0_scaffold00023.77, evm_27.TU.AmTr_v1.0_scaffold00112.35, evm_27.TU.AmTr_v1.0_scaffold00045.41, evm_27.TU.AmTr_v1.0_scaffold00105.71,
evm_27.TU.AmTr_v1.0_scaffold00068.178, evm_27.TU.AmTr_v1.0_scaffold00010.171, evm_27.TU.AmTr_v1.0_scaffold00004.264, evm_27.TU.AmTr_v1.0_scaffold03938.1, evm_27.TU.AmTr_v1.0_scaffold03551.1, evm_27.TU.AmTr_v1.0_scaffold01171.1, evm_27.TU.AmTr_v1.0_scaffold00016.82, evm_27.TU.AmTr_v1.0_scaffold00005.234, evm_27.TU.AmTr_v1.0_scaffold00610.1, evm_27.TU.AmTr_v1.0_scaffold00071.45, evm_27.TU.AmTr_v1.0_scaffold00039.45, evm_27.TU.AmTr_v1.0_scaffold00150.18, evm_27.TU.AmTr_v1.0_scaffold00021.3, evm_27.TU.AmTr_v1.0_scaffold00096.75, evm_27.TU.AmTr_v1.0_scaffold00023.249, evm_27.TU.AmTr_v1.0_scaffold00029.242, evm_27.TU.AmTr_v1.0_scaffold00002.186, evm_27.TU.AmTr_v1.0_scaffold00061.232, evm_27.TU.AmTr_v1.0_scaffold00049.228, evm_27.TU.AmTr_v1.0_scaffold00019.398, evm_27.TU.AmTr_v1.0_scaffold00010.440, evm_27.TU.AmTr_v1.0_scaffold00022.96, evm_27.TU.AmTr_v1.0_scaffold00052.97, evm_27.TU.AmTr_v1.0_scaffold00135.37, evm_27.TU.AmTr_v1.0_scaffold05677.1,
evm_27.TU.AmTr_v1.0_scaffold00062.107, evm_27.TU.AmTr_v1.0_scaffold00005.184, evm_27.TU.AmTr_v1.0_scaffold00057.17, evm_27.TU.AmTr_v1.0_scaffold00002.44, evm_27.TU.AmTr_v1.0_scaffold00176.7, evm_27.TU.AmTr_v1.0_scaffold00001.446, evm_27.TU.AmTr_v1.0_scaffold00012.111, evm_27.TU.AmTr_v1.0_scaffold00019.353, evm_27.TU.AmTr_v1.0_scaffold00065.184, evm_27.TU.AmTr_v1.0_scaffold00068.18, evm_27.TU.AmTr_v1.0_scaffold00036.156, evm_27.TU.AmTr_v1.0_scaffold00006.186, evm_27.TU.AmTr_v1.0_scaffold00007.342, evm_27.TU.AmTr_v1.0_scaffold00047.120, evm_27.TU.AmTr_v1.0_scaffold00033.88, evm_27.TU.AmTr_v1.0_scaffold01717.2, evm_27.TU.AmTr_v1.0_scaffold00009.122, evm_27.TU.AmTr_v1.0_scaffold00033.26, evm_27.TU.AmTr_v1.0_scaffold00065.164, evm_27.TU.AmTr_v1.0_scaffold00089.13, evm_27.TU.AmTr_v1.0_scaffold00045.193, evm_27.TU.AmTr_v1.0_scaffold00084.49, evm_27.TU.AmTr_v1.0_scaffold00760.1, evm_27.TU.AmTr_v1.0_scaffold00049.19, evm_27.TU.AmTr_v1.0_scaffold00029.304,
evm_27.TU.AmTr_v1.0_scaffold00072.121, evm_27.TU.AmTr_v1.0_scaffold00027.153, evm_27.TU.AmTr_v1.0_scaffold00056.89, evm_27.TU.AmTr_v1.0_scaffold00004.283, evm_27.TU.AmTr_v1.0_scaffold00076.55, evm_27.TU.AmTr_v1.0_scaffold00041.9, evm_27.TU.AmTr_v1.0_scaffold00027.66, evm_27.TU.AmTr_v1.0_scaffold00089.95, evm_27.TU.AmTr_v1.0_scaffold00018.72, evm_27.TU.AmTr_v1.0_scaffold00025.2, evm_27.TU.AmTr_v1.0_scaffold00147.29, evm_27.TU.AmTr_v1.0_scaffold00158.22, evm_27.TU.AmTr_v1.0_scaffold00044.104, evm_27.TU.AmTr_v1.0_scaffold00025.380, evm_27.TU.AmTr_v1.0_scaffold00017.206, evm_27.TU.AmTr_v1.0_scaffold00116.21, evm_27.TU.AmTr_v1.0_scaffold00020.51, evm_27.TU.AmTr_v1.0_scaffold00025.59, evm_27.TU.AmTr_v1.0_scaffold00006.123, evm_27.TU.AmTr_v1.0_scaffold00088.134, evm_27.TU.AmTr_v1.0_scaffold00051.84, evm_27.TU.AmTr_v1.0_scaffold00012.231, evm_27.TU.AmTr_v1.0_scaffold00215.8, evm_27.TU.AmTr_v1.0_scaffold00034.60, evm_27.TU.AmTr_v1.0_scaffold00001.204,
evm_27.TU.AmTr_v1.0_scaffold00110.59, evm_27.TU.AmTr_v1.0_scaffold00071.141, evm_27.TU.AmTr_v1.0_scaffold00031.107, evm_27.TU.AmTr_v1.0_scaffold00148.42, evm_27.TU.AmTr_v1.0_scaffold00109.55, evm_27.TU.AmTr_v1.0_scaffold00016.368, evm_27.TU.AmTr_v1.0_scaffold00023.82, evm_27.TU.AmTr_v1.0_scaffold00146.54, evm_27.TU.AmTr_v1.0_scaffold00110.54, evm_27.TU.AmTr_v1.0_scaffold00066.30, evm_27.TU.AmTr_v1.0_scaffold00002.520, evm_27.TU.AmTr_v1.0_scaffold00017.102, evm_27.TU.AmTr_v1.0_scaffold00016.194, evm_27.TU.AmTr_v1.0_scaffold00151.16, evm_27.TU.AmTr_v1.0_scaffold00006.92, evm_27.TU.AmTr_v1.0_scaffold00053.165, evm_27.TU.AmTr_v1.0_scaffold00010.228, evm_27.TU.AmTr_v1.0_scaffold00038.102, evm_27.TU.AmTr_v1.0_scaffold00050.40, evm_27.TU.AmTr_v1.0_scaffold00011.234, evm_27.TU.AmTr_v1.0_scaffold00058.180, evm_27.TU.AmTr_v1.0_scaffold00162.13, evm_27.TU.AmTr_v1.0_scaffold00174.25, evm_27.TU.AmTr_v1.0_scaffold00056.204, evm_27.TU.AmTr_v1.0_scaffold00111.24,
evm_27.TU.AmTr_v1.0_scaffold00041.190, evm_27.TU.AmTr_v1.0_scaffold00105.6, evm_27.TU.AmTr_v1.0_scaffold00029.444, evm_27.TU.AmTr_v1.0_scaffold00068.140, evm_27.TU.AmTr_v1.0_scaffold00003.147, evm_27.TU.AmTr_v1.0_scaffold00105.42, evm_27.TU.AmTr_v1.0_scaffold00167.19, evm_27.TU.AmTr_v1.0_scaffold00046.59, evm_27.TU.AmTr_v1.0_scaffold00025.251, evm_27.TU.AmTr_v1.0_scaffold00054.58

Regulon: evm_27.TU.AmTr_v1.0_scaffold00058.115 targets
